A KEGG organism pathway
Organism: Thiobacillus sedimenti (Prokaryotes > Bacteria > Betaproteobacteria > Thiobacillus)
Derived from the reference map by orthology, which does not show that the pathway is active here.
Only part of this genome's gene assignments is listed here.

Reaction sequence 1 (genes listed for only part of it)
(1) 5-Phospho-alpha-D-ribose 1-diphosphate + L-Glutamine => 5-Phosphoribosylamine. 5-Phosphoribosylamine + Diphosphate + L-Glutamate <=> L-Glutamine + 5-Phospho-alpha-D-ribose 1-diphosphate + H2O (R01072, EC 2.4.2.14). Catalysed by amidophosphoribosyltransferase: purF (VA613_10510).
(2) 5-Phosphoribosylamine => 5'-Phosphoribosylglycinamide. ATP + 5-Phosphoribosylamine + Glycine <=> ADP + Orthophosphate + 5'-Phosphoribosylglycinamide (R04144, EC 6.3.4.13). Catalysed by phosphoribosylamine---glycine ligase: purD (VA613_13100).
(3) 5'-Phosphoribosylglycinamide => 5'-Phosphoribosyl-N-formylglycinamide. 10-Formyltetrahydrofolate + 5'-Phosphoribosylglycinamide <=> Tetrahydrofolate + 5'-Phosphoribosyl-N-formylglycinamide (R04325, EC 2.1.2.2). Catalysed by phosphoribosylglycinamide formyltransferase 1: purN (VA613_14135).
(4) 5'-Phosphoribosyl-N-formylglycinamide => 2-(Formamido)-N1-(5'-phosphoribosyl)acetamidine. ATP + 5'-Phosphoribosyl-N-formylglycinamide + L-Glutamine + H2O <=> ADP + Orthophosphate + 2-(Formamido)-N1-(5'-phosphoribosyl)acetamidine + L-Glutamate (R04463, EC 6.3.5.3). Catalysed by phosphoribosylformylglycinamidine synthase: purL (VA613_03500).
(5) 2-(Formamido)-N1-(5'-phosphoribosyl)acetamidine => Aminoimidazole ribotide. ATP + 2-(Formamido)-N1-(5'-phosphoribosyl)acetamidine <=> ADP + Orthophosphate + Aminoimidazole ribotide (R04208, EC 6.3.3.1). Catalysed by phosphoribosylformylglycinamidine cyclo-ligase: purM (VA613_14140).
(6) Aminoimidazole ribotide => 5-Carboxyamino-1-(5-phospho-D-ribosyl)imidazole. Reaction R07404.
(7) 5-Carboxyamino-1-(5-phospho-D-ribosyl)imidazole <=> 1-(5-Phospho-D-ribosyl)-5-amino-4-imidazolecarboxylate (R07405, EC 5.4.99.18). Catalysed by 5-(carboxyamino)imidazole ribonucleotide mutase: purE (VA613_14110).
(8) 1-(5-Phospho-D-ribosyl)-5-amino-4-imidazolecarboxylate <=> 1-(5'-Phosphoribosyl)-5-amino-4-(N-succinocarboxamide)-imidazole. Reaction R04591.
(9) 1-(5'-Phosphoribosyl)-5-amino-4-(N-succinocarboxamide)-imidazole <=> 1-(5'-Phosphoribosyl)-5-amino-4-imidazolecarboxamide. 1-(5'-Phosphoribosyl)-5-amino-4-(N-succinocarboxamide)-imidazole <=> Fumarate + 1-(5'-Phosphoribosyl)-5-amino-4-imidazolecarboxamide (R04559, EC 4.3.2.2). Catalysed by adenylosuccinate lyase: purB (VA613_02950).
(10) 1-(5'-Phosphoribosyl)-5-amino-4-imidazolecarboxamide => 1-(5'-Phosphoribosyl)-5-formamido-4-imidazolecarboxamide. 10-Formyltetrahydrofolate + 1-(5'-Phosphoribosyl)-5-amino-4-imidazolecarboxamide <=> Tetrahydrofolate + 1-(5'-Phosphoribosyl)-5-formamido-4-imidazolecarboxamide (R04560, EC 2.1.2.3). Catalysed by phosphoribosylaminoimidazolecarboxamide formyltransferase / IMP cyclohydrolase: purH (VA613_13095).
(11) 1-(5'-Phosphoribosyl)-5-formamido-4-imidazolecarboxamide <=> IMP. IMP + H2O <=> 1-(5'-Phosphoribosyl)-5-formamido-4-imidazolecarboxamide (R01127, EC 3.5.4.10). Catalysed by phosphoribosylaminoimidazolecarboxamide formyltransferase / IMP cyclohydrolase: purH.

Reaction sequence 2
(1) IMP => Xanthosine 5'-phosphate. IMP + NAD+ + H2O <=> Xanthosine 5'-phosphate + NADH + H+ (R01130, EC 1.1.1.205). Catalysed by IMP dehydrogenase: guaB (VA613_09720).
(2) Xanthosine 5'-phosphate => GMP. ATP + Xanthosine 5'-phosphate + Ammonia <=> AMP + Diphosphate + GMP (R01230, EC 6.3.5.2). Catalysed by GMP synthase (glutamine-hydrolysing): guaA (VA613_09715). Alternatively: ATP + Xanthosine 5'-phosphate + L-Glutamine + H2O <=> AMP + Diphosphate + GMP + L-Glutamate (R01231, EC 6.3.5.2). Catalysed by GMP synthase (glutamine-hydrolysing): guaA.
(3) GMP <=> GDP. ATP + GMP <=> ADP + GDP (R00332, EC 2.7.4.8). Catalysed by guanylate kinase: gmk (VA613_02725).
(4) GDP <=> GTP. ATP + GDP <=> ADP + GTP (R00330, EC 2.7.4.6). Catalysed by nucleoside-diphosphate kinase: ndk (VA613_03280).

Reaction sequence 3 (genes listed for only part of it)
(1) IMP => N6-(1,2-Dicarboxyethyl)-AMP. Reaction R01135.
(2) N6-(1,2-Dicarboxyethyl)-AMP => AMP. N6-(1,2-Dicarboxyethyl)-AMP <=> Fumarate + AMP (R01083, EC 4.3.2.2). Catalysed by adenylosuccinate lyase: purB.
(3) AMP <=> ADP. ATP + AMP <=> 2 ADP (R00127, EC 2.7.4.3). Catalysed by adenylate kinase: adk (VA613_05760).
(4) ADP <=> ATP. ATP + NDP <=> ADP + Nucleoside triphosphate (R00331, EC 2.7.4.6). Catalysed by nucleoside-diphosphate kinase: ndk.

Reaction sequence 4 (genes listed for only part of it)
(1) AMP => IMP. Reaction R00181.
(2) IMP => Inosine. IMP + H2O <=> Inosine + Orthophosphate (R01126, EC 3.1.3.5, 3.1.3.-). Catalysed by 5'/3'-nucleotidase: surE (VA613_04290); GMP/IMP 5'-nucleotidase: yrfG (VA613_04310).
(3) From the substrate of step 1: AMP => Adenosine. AMP + H2O <=> Adenosine + Orthophosphate (R00183, EC 3.1.3.5). Catalysed by 5'/3'-nucleotidase: surE.
(4) Adenosine => Inosine. Adenosine + H2O <=> Inosine + Ammonia (R01560, EC 3.5.4.4). Catalysed by purine-nucleoside/S-methyl-5'-thioadenosine phosphorylase / adenosine deaminase: pgeF (VA613_04245).
(5) Inosine <=> Hypoxanthine. Inosine + Orthophosphate <=> Hypoxanthine + alpha-D-Ribose 1-phosphate (R01863, EC 2.4.2.1). Catalysed by purine-nucleoside/S-methyl-5'-thioadenosine phosphorylase / adenosine deaminase: pgeF.
(6) Hypoxanthine => Xanthine. Reaction R01768 or R01769.
(7) Xanthine => Urate. Reaction R02103 or R02107.

Reaction sequence 5 (genes listed for only part of it)
(1) GMP => Guanosine. GMP + H2O <=> Guanosine + Orthophosphate (R01227, EC 3.1.3.5, 3.1.3.-). Catalysed by 5'/3'-nucleotidase: surE; GMP/IMP 5'-nucleotidase: yrfG.
(2) Guanosine <=> Guanine. Guanosine + Orthophosphate <=> Guanine + alpha-D-Ribose 1-phosphate (R02147, EC 2.4.2.1). Catalysed by purine-nucleoside/S-methyl-5'-thioadenosine phosphorylase / adenosine deaminase: pgeF.
(3) Guanine => Xanthine. Reaction R01676.
(4) Xanthine => Urate. Reaction R02103 or R02107.

Further reactions
* Hypoxanthine => IMP. IMP + Diphosphate <=> Hypoxanthine + 5-Phospho-alpha-D-ribose 1-diphosphate (R01132, EC 2.4.2.8). Catalysed by hypoxanthine phosphoribosyltransferase: VA613_04060.
* dAMP <=> dADP. ATP + dAMP <=> ADP + dADP (R01547, EC 2.7.4.3). Catalysed by adenylate kinase: adk.
* dADP <=> dATP. ATP + dADP <=> ADP + dATP (R01137, EC 2.7.4.6). Catalysed by nucleoside-diphosphate kinase: ndk.
* dAMP <=> Deoxyadenosine. dAMP + H2O <=> Deoxyadenosine + Orthophosphate (R02088, EC 3.1.3.5). Catalysed by 5'/3'-nucleotidase: surE.
* Adenosine <=> Adenine. Adenosine + Orthophosphate <=> Adenine + alpha-D-Ribose 1-phosphate (R01561, EC 2.4.2.1). Catalysed by purine-nucleoside/S-methyl-5'-thioadenosine phosphorylase / adenosine deaminase: pgeF.
* Xanthine => Xanthosine 5'-phosphate. Xanthosine 5'-phosphate + Diphosphate <=> Xanthine + 5-Phospho-alpha-D-ribose 1-diphosphate (R02142, EC 2.4.2.8). Catalysed by hypoxanthine phosphoribosyltransferase: VA613_04060.
* Xanthosine 5'-phosphate => Xanthosine. Xanthosine 5'-phosphate + H2O <=> Xanthosine + Orthophosphate (R02719, EC 3.1.3.5). Catalysed by 5'/3'-nucleotidase: surE.
* P1,P4-Bis(5'-adenosyl)tetraphosphate => ATP. P1,P4-Bis(5'-adenosyl)tetraphosphate + H2O <=> ATP + AMP (R00184, EC 3.6.1.17). Catalysed by bis(5'-nucleosidyl)-tetraphosphatase: VA613_14065.
* Guanine => GMP. GMP + Diphosphate <=> Guanine + 5-Phospho-alpha-D-ribose 1-diphosphate (R01229, EC 2.4.2.8). Catalysed by hypoxanthine phosphoribosyltransferase: VA613_04060.
* dGDP <=> dGTP. ATP + dGDP <=> ADP + dGTP (R01857, EC 2.7.4.6). Catalysed by nucleoside-diphosphate kinase: ndk.
* dGTP => dGMP. dGTP + H2O <=> dGMP + Diphosphate (R01855, EC 3.6.1.-). Catalysed by XTP/dITP diphosphohydrolase: rdgB (VA613_02750).
* dGMP <=> Deoxyguanosine. dGMP + H2O <=> Deoxyguanosine + Orthophosphate (R01968, EC 3.1.3.5). Catalysed by 5'/3'-nucleotidase: surE.
* dGMP <=> dGDP. ATP + dGMP <=> ADP + dGDP (R02090, EC 2.7.4.8). Catalysed by guanylate kinase: gmk.
* N6-Succino-2-amino-2'-deoxyadenylate => dZMP. N6-Succino-2-amino-2'-deoxyadenylate <=> dZMP + Fumarate (R12851, EC 4.3.2.2). Catalysed by adenylosuccinate lyase: purB.
* dZMP => dZDP. dZMP + ATP <=> dZDP + ADP (R12852, EC 2.7.4.8). Catalysed by guanylate kinase: gmk.
* dZDP => dZTP. dZDP + ATP <=> dZTP + ADP (R12853, EC 2.7.4.6). Catalysed by nucleoside-diphosphate kinase: ndk.
* GTP => Guanosine 3'-diphosphate 5'-triphosphate. ATP + GTP <=> AMP + Guanosine 3'-diphosphate 5'-triphosphate (R00429, EC 2.7.6.5). Catalysed by GTP diphosphokinase / guanosine-3',5'-bis(diphosphate) 3'-diphosphatase: VA613_02715.
* Guanosine 3'-diphosphate 5'-triphosphate <=> Guanosine 3',5'-bis(diphosphate). Guanosine 3'-diphosphate 5'-triphosphate + H2O <=> Guanosine 3',5'-bis(diphosphate) + Orthophosphate (R03409, EC 3.6.1.11, 3.6.1.40). Catalysed by exopolyphosphatase / guanosine-5'-triphosphate,3'-diphosphate pyrophosphatase: ppx (VA613_08035).
* Guanosine 3',5'-bis(diphosphate) <=> GDP. Guanosine 3',5'-bis(diphosphate) + H2O <=> GDP + Diphosphate (R00336, EC 3.1.7.2). Catalysed by GTP diphosphokinase / guanosine-3',5'-bis(diphosphate) 3'-diphosphatase: VA613_02715.
* GTP => P1,P4-Bis(5'-guanosyl) tetraphosphate. P1,P4-Bis(5'-guanosyl) tetraphosphate + H2O <=> GTP + GMP (R01232, EC 3.6.1.17). Catalysed by bis(5'-nucleosidyl)-tetraphosphatase: VA613_14065.
* IDP <=> ITP. ATP + IDP <=> ADP + ITP (R00722, EC 2.7.4.6). Catalysed by nucleoside-diphosphate kinase: ndk.
* ITP => IMP. ITP + H2O <=> IMP + Diphosphate (R00720, EC 3.6.1.66). Catalysed by XTP/dITP diphosphohydrolase: rdgB.
* P1,P4-Bis(5'-xanthosyl) tetraphosphate => XTP. P1,P4-Bis(5'-xanthosyl) tetraphosphate + H2O <=> XTP + Xanthosine 5'-phosphate (R02805, EC 3.6.1.17). Catalysed by bis(5'-nucleosidyl)-tetraphosphatase: VA613_14065.
* XTP => Xanthosine 5'-phosphate. XTP + H2O <=> Xanthosine 5'-phosphate + Diphosphate (R02720, EC 3.6.1.66). Catalysed by XTP/dITP diphosphohydrolase: rdgB.
* dIDP <=> dITP. ATP + dIDP <=> ADP + dITP (R03530, EC 2.7.4.6). Catalysed by nucleoside-diphosphate kinase: ndk.
* dITP => 2'-Deoxyinosine 5'-phosphate. dITP + H2O <=> 2'-Deoxyinosine 5'-phosphate + Diphosphate (R03531, EC 3.6.1.66). Catalysed by XTP/dITP diphosphohydrolase: rdgB.
* 3'-AMP => Adenosine. 3'-AMP + H2O <=> Adenosine + Orthophosphate (R01562, EC 3.1.3.6). Catalysed by 5'/3'-nucleotidase: surE.
* Guanosine 3'-phosphate => Guanosine. Guanosine 3'-phosphate + H2O <=> Guanosine + Orthophosphate (R02148, EC 3.1.3.6). Catalysed by 5'/3'-nucleotidase: surE.
* Sulfate => Adenylyl sulfate. ATP + Sulfate <=> Diphosphate + Adenylyl sulfate (R00529, EC 2.7.7.4). Catalysed by sulfate adenylyltransferase: cysC (VA613_01270), sat (VA613_04535).

Name of this pathway: Purine metabolism - Thiobacillus sedimenti
KEGG pathway tsw00230
Class: Metabolism > Nucleotide metabolism

Modules complete in this genome
* De novo purine biosynthesis, PRPP + glutamine => IMP (M00048)
* Adenine ribonucleotide biosynthesis, IMP => ADP,ATP (M00049)
* Guanine ribonucleotide biosynthesis, IMP => GDP,GTP (M00050)
